TRNA-queuosine biosynthesis in Winogradskyella psychrotolerans RS-3

Class: tRNA modification. Proteins placed by automatic annotation (unreviewed entries).

Member: tRNA-guanosine(34) preQ1 transglycosylase (EC 2.4.2.29). Genes: tgt (ADIWIN_2389, S7X0R0)
  7-aminomethyl-7-carbaguanine + guanosine(34) in tRNA = 7-aminomethyl-7-carbaguanosine(34) in tRNA + guanine [RHEA:24104]
Member: S-adenosylmethionine:tRNA ribosyltransferase-isomerase (EC 2.4.99.17). Genes: queA (ADIWIN_2285, S7VTK7)
  7-aminomethyl-7-carbaguanosine(34) in tRNA + S-adenosyl-L-methionine = epoxyqueuosine(34) in tRNA + adenine + L-methionine + 2 H(+) [RHEA:32155]
Member: epoxyqueuosine reductase (EC 1.17.99.6). Genes: queG (ADIWIN_2127, S7X1A1)
  epoxyqueuosine(34) in tRNA + AH2 = queuosine(34) in tRNA + A + H2O [RHEA:32159]
